Root gravitropism

Organism: Zoysia japonica
Source: Plant Reactome R-ZJA-9928372; GO: gravitropism (GO:0009630)

Inferred computationally, by protein orthology, from the curated rice pathway; names of forms and residue numbers follow that pathway's proteins.

Parent pathway: Gravitropism under normal or artificial gravity environments
Contains the pathways:
- Starch biosynthesis
- Polar auxin transport
- Root angle formation: elongation and curvature response

Genes (sub-pathways included) (44): Zjn_sc00001.1.g12360.1.sm.mkhc, Zjn_sc00002.1.g10000.1.sm.mkhc, Zjn_sc00003.1.g00540.1.sm.mkhc, Zjn_sc00004.1.g06090.1.sm.mkhc, Zjn_sc00005.1.g00750.1.sm.mkhc, Zjn_sc00007.1.g05040.1.sm.mkhc, Zjn_sc00007.1.g10690.1.sm.mkhc, Zjn_sc00008.1.g03420.1.am.mk, Zjn_sc00008.1.g08620.1.am.mk, Zjn_sc00011.1.g02590.1.sm.mkhc, Zjn_sc00012.1.g00910.1.am.mk, Zjn_sc00012.1.g03380.1.sm.mkhc, Zjn_sc00013.1.g02090.1.sm.mkhc, Zjn_sc00013.1.g03580.1.sm.mk, Zjn_sc00014.1.g01970.1.sm.mkhc, Zjn_sc00014.1.g03290.1.am.mkhc, Zjn_sc00015.1.g08080.1.sm.mkhc, Zjn_sc00017.1.g04190.1.sm.mkhc, Zjn_sc00022.1.g01530.1.sm.mkhc, Zjn_sc00027.1.g00720.1.sm.mk, Zjn_sc00027.1.g03680.1.sm.mkhc, Zjn_sc00028.1.g03110.1.sm.mk, Zjn_sc00029.1.g05090.1.sm.mkhc, Zjn_sc00034.1.g03070.1.am.mk, Zjn_sc00039.1.g00520.1.am.mkhc, Zjn_sc00049.1.g00260.1.sm.mk, Zjn_sc00049.1.g04700.1.am.mk, Zjn_sc00056.1.g03730.1.sm.mkhc, Zjn_sc00058.1.g03530.1.sm.mkhc, Zjn_sc00075.1.g01060.1.sm.mk, Zjn_sc00075.1.g01070.1.sm.mkhc, Zjn_sc00078.1.g03310.1.sm.mkhc, Zjn_sc00079.1.g00410.1.sm.mkhc, Zjn_sc00081.1.g00770.1.sm.mkhc, Zjn_sc00084.1.g00260.1.am.mkhc, Zjn_sc00106.1.g01960.1.am.mk, Zjn_sc00108.1.g00380.1.sm.mk, Zjn_sc00112.1.g00430.1.sm.mk, Zjn_sc00119.1.g00120.1.sm.mkhc, Zjn_sc00127.1.g00320.1.am.mk, Zjn_sc00133.1.g00720.1.sm.mk, Zjn_sc00143.1.g00420.1.am.mk, Zjn_sc00149.1.g00390.1.sm.mk, Zjn_sc00200.1.g00080.1.am.mk
Oryza sativa Japonica Group genes: CPK13, CPK5, RBOHE, RBOHF